Organism: Asparagus officinalis
Source: MapMan bin assignment (PLAZA 5.0)

Genes assigned to this bin (3):
- evm.TU.AsparagusV1_03.29.V1.1
- evm.TU.AsparagusV1_07.2250.V1.1
- evm.TU.AsparagusV1_08.207.V1.1

MapMan bin: Protein homeostasis > proteolysis > metallopeptidase activities > FtsH endopeptidase activities > FtsH plastidial protease complexes > component FtsH1/2/5/6/8
Identifier: 19.4.5.8.2.1
Parent bin: Protein homeostasis > proteolysis > metallopeptidase activities > FtsH endopeptidase activities > FtsH plastidial protease complexes
